Organism: Bos taurus

Ligands in cell-cell communication lists:
- F2 (Prothrombin): listed by ConnectomeDB2025; inferred from the human pair; PMID 12732212

Receptor: F2RL2
Protein name: Proteinase-activated receptor 3